Organism: Triticum dicoccoides
Source: MapMan bin assignment (PLAZA 5.0)

Genes assigned to this bin (30):
TRIDC4AG017920, TRIDC5BG066770, LOC119308428, TRIDC3BG054870, TRIDC5AG062380, LOC119269360, TRIDC5AG062440, TRIDC6BG046950, TRIDC4BG033870, TRIDC5AG064930, LOC119291411, TRIDC6AG040060, LOC119351847, TRIDC2BG063880, LOC119284486, LOC119284756, LOC119306377, LOC119367706, TRIDC5BG066730, TRIDC5BG066860, LOC119306396, LOC119284640, LOC119357849, TRIDC5AG062390, TRIDC4BG048650,
TRIDC5AG062410, TRIDC5AG062450, TRIDC1BG008280, TRIDC1AG006480, LOC119303641

MapMan bin: Cell wall organisation > cell wall proteins > hydroxyproline-rich glycoprotein activities > arabinogalactan-protein activities > Xylogen-type arabinogalactan protein (XYP/XYLP)
Identifier: 21.4.1.1.4
Parent bin: Cell wall organisation > cell wall proteins > hydroxyproline-rich glycoprotein activities > arabinogalactan-protein activities
